# KEGG_CYANATE_LYASE

Organism: Populus trichocarpa
Source: PlantGSEA

cyanate lyase

Genes (1):
- Potri.010G068200
